DUMP biosynthesis in Janibacter alkaliphilus

Class: Pyrimidine metabolism. Proteins placed by automatic annotation (unreviewed entries).

Sub-pathway: dUMP from dCTP
Step 1 of 1: dCTP deaminase (dUMP-forming) (EC 3.5.4.30). Genes: dcd (BJY28_000602, A0A852X5T9)
  dCTP + 2 H2O = dUMP + NH4(+) + diphosphate [RHEA:19205]

Sub-pathway: dUMP from dCTP (dUTP route)
Step 2 of 2: dUTP diphosphatase (EC 3.6.1.23). Genes: dut (BJY28_002376, A0A852X649)
  dUTP + H2O = dUMP + diphosphate + H(+) [RHEA:10248]
